# Enzyme classification > EC_2 transferases

Organism: Asparagus officinalis
Source: MapMan bin assignment (PLAZA 5.0)

Enzyme classification > EC_2 transferases > EC_2.1 transferase transferring one-carbon group (33):
evm.TU.AsparagusV1_01.164.V1.1 evm.TU.AsparagusV1_01.381.V1.1 evm.TU.AsparagusV1_01.871.V1.1 evm.TU.AsparagusV1_02.1583.V1.1 evm.TU.AsparagusV1_02.474.V1.1 evm.TU.AsparagusV1_03.2152.V1.1 evm.TU.AsparagusV1_03.2963.V1.1 evm.TU.AsparagusV1_04.1273.V1.1 evm.TU.AsparagusV1_04.1626.V1.1 evm.TU.AsparagusV1_04.280.V1.1 evm.TU.AsparagusV1_05.2201.V1.1 evm.TU.AsparagusV1_05.2868.V1.1 evm.TU.AsparagusV1_05.3009.V1.1 evm.TU.AsparagusV1_05.3032.V1.1 evm.TU.AsparagusV1_05.3033.V1.1 evm.TU.AsparagusV1_06.1797.V1.1 evm.TU.AsparagusV1_06.1900.V1.1 evm.TU.AsparagusV1_08.2098.V1.1 evm.TU.AsparagusV1_08.2217.V1.1 evm.TU.AsparagusV1_08.235.V1.1 evm.TU.AsparagusV1_08.377.V1.1 evm.TU.AsparagusV1_08.431.V1.1 evm.TU.AsparagusV1_08.433.V1.1 evm.TU.AsparagusV1_08.529.V1.1 evm.TU.AsparagusV1_08.962.V1.1
evm.TU.AsparagusV1_09.1031.V1.1 evm.TU.AsparagusV1_10.1657.V1.1 evm.TU.AsparagusV1_10.1660.V1.1 evm.TU.AsparagusV1_10.1667.V1.1 evm.TU.AsparagusV1_10.1669.V1.1 evm.TU.AsparagusV1_10.421.V1.1 evm.TU.AsparagusV1_Unassigned.421.V1.1 evm.TU.AsparagusV1_Unassigned.549.V1.1

Enzyme classification > EC_2 transferases > EC_2.2 transferase transferring aldehyde or ketonic group (1):
- evm.TU.AsparagusV1_01.1640.V1.1

Enzyme classification > EC_2 transferases > EC_2.3 acyltransferase (30):
evm.TU.AsparagusV1_01.1338.V1.1, evm.TU.AsparagusV1_01.2496.V1.1, evm.TU.AsparagusV1_01.2498.V1.1, evm.TU.AsparagusV1_01.2502.V1.1, evm.TU.AsparagusV1_01.2830.V1.1, evm.TU.AsparagusV1_01.315.V1.1, evm.TU.AsparagusV1_01.813.V1.1, evm.TU.AsparagusV1_02.1456.V1.1, evm.TU.AsparagusV1_02.582.V1.1, evm.TU.AsparagusV1_03.1501.V1.1, evm.TU.AsparagusV1_03.2459.V1.1, evm.TU.AsparagusV1_04.1330.V1.1, evm.TU.AsparagusV1_04.1552.V1.1, evm.TU.AsparagusV1_04.1953.V1.1, evm.TU.AsparagusV1_04.2574.V1.1, evm.TU.AsparagusV1_04.3189.V1.1, evm.TU.AsparagusV1_04.346.V1.1, evm.TU.AsparagusV1_04.347.V1.1, evm.TU.AsparagusV1_04.580.V1.1, evm.TU.AsparagusV1_05.1496.V1.1, evm.TU.AsparagusV1_05.1784.V1.1, evm.TU.AsparagusV1_07.878.V1.1, evm.TU.AsparagusV1_08.1658.V1.1, evm.TU.AsparagusV1_08.338.V1.1, evm.TU.AsparagusV1_09.1580.V1.1,
evm.TU.AsparagusV1_10.764.V1.1, evm.TU.AsparagusV1_10.782.V1.1, evm.TU.AsparagusV1_Unassigned.370.V1.1, evm.TU.AsparagusV1_Unassigned.673.V1.1, evm.TU.AsparagusV1_Unassigned.958.V1.1

Enzyme classification > EC_2 transferases > EC_2.4 glycosyltransferase (115):
- evm.TU.AsparagusV1_04.1189.V1.1
- evm.TU.AsparagusV1_01.2763.V1.1
- evm.TU.AsparagusV1_02.2134.V1.1
- evm.TU.AsparagusV1_02.1600.V1.1
- evm.TU.AsparagusV1_03.280.V1.1
- evm.TU.AsparagusV1_04.1200.V1.1
- evm.TU.AsparagusV1_07.3055.V1.1
- evm.TU.AsparagusV1_02.1645.V1.1
- evm.TU.AsparagusV1_04.742.V1.1
- evm.TU.AsparagusV1_03.2456.V1.1
- evm.TU.AsparagusV1_01.989.V1.1
- evm.TU.AsparagusV1_05.3158.V1.1
- evm.TU.AsparagusV1_04.1938.V1.1
- evm.TU.AsparagusV1_05.2547.V1.1
- evm.TU.AsparagusV1_Unassigned.1046.V1.1
- evm.TU.AsparagusV1_06.1024.V1.1
- evm.TU.AsparagusV1_08.2131.V1.1
- evm.TU.AsparagusV1_02.938.V1.1
- evm.TU.AsparagusV1_03.702.V1.1
- evm.TU.AsparagusV1_05.2435.V1.1
- evm.TU.AsparagusV1_01.1336.V1.1
- evm.TU.AsparagusV1_05.2310.V1.1
- evm.TU.AsparagusV1_05.3505.V1.1
- evm.TU.AsparagusV1_04.3228.V1.1
- evm.TU.AsparagusV1_03.2452.V1.1
- evm.TU.AsparagusV1_04.3445.V1.1
- evm.TU.AsparagusV1_02.631.V1.1
- evm.TU.AsparagusV1_03.1073.V1.1
- evm.TU.AsparagusV1_01.2111.V1.1
- evm.TU.AsparagusV1_01.402.V1.1
- evm.TU.AsparagusV1_01.2167.V1.1
- evm.TU.AsparagusV1_03.1844.V1.1
- evm.TU.AsparagusV1_08.343.V1.1
- evm.TU.AsparagusV1_01.601.V1.1
- evm.TU.AsparagusV1_03.275.V1.1
- evm.TU.AsparagusV1_01.540.V1.1
- evm.TU.AsparagusV1_06.1666.V1.1
- evm.TU.AsparagusV1_05.2478.V1.1
- evm.TU.AsparagusV1_01.930.V1.1
- evm.TU.AsparagusV1_04.1763.V1.1
- evm.TU.AsparagusV1_07.3492.V1.1
- evm.TU.AsparagusV1_01.2165.V1.1
- evm.TU.AsparagusV1_04.1322.V1.1
- evm.TU.AsparagusV1_05.2311.V1.1
- evm.TU.AsparagusV1_05.2436.V1.1
- evm.TU.AsparagusV1_03.276.V1.1
- evm.TU.AsparagusV1_08.1826.V1.1
- evm.TU.AsparagusV1_08.3612.V1.1
- evm.TU.AsparagusV1_03.769.V1.1
- evm.TU.AsparagusV1_05.1139.V1.1
- evm.TU.AsparagusV1_10.1859.V1.1
- evm.TU.AsparagusV1_08.439.V1.1
- evm.TU.AsparagusV1_02.1925.V1.1
- evm.TU.AsparagusV1_05.2304.V1.1
- evm.TU.AsparagusV1_08.1649.V1.1
- evm.TU.AsparagusV1_02.1926.V1.1
- evm.TU.AsparagusV1_08.1820.V1.1
- evm.TU.AsparagusV1_07.3602.V1.1
- evm.TU.AsparagusV1_10.1519.V1.1
- evm.TU.AsparagusV1_03.1139.V1.1
- evm.TU.AsparagusV1_03.1141.V1.1
- evm.TU.AsparagusV1_03.1726.V1.1
- evm.TU.AsparagusV1_03.1578.V1.1
- evm.TU.AsparagusV1_02.69.V1.1
- evm.TU.AsparagusV1_05.2541.V1.1
- evm.TU.AsparagusV1_09.1005.V1.1
- evm.TU.AsparagusV1_05.3543.V1.1
- evm.TU.AsparagusV1_05.2090.V1.1
- evm.TU.AsparagusV1_03.1838.V1.1
- evm.TU.AsparagusV1_05.24.V1.1
- evm.TU.AsparagusV1_01.2166.V1.1
- evm.TU.AsparagusV1_04.1852.V1.1
- evm.TU.AsparagusV1_08.2381.V1.1
- evm.TU.AsparagusV1_01.2104.V1.1
- evm.TU.AsparagusV1_04.3429.V1.1
- evm.TU.AsparagusV1_10.591.V1.1
- evm.TU.AsparagusV1_08.788.V1.1
- evm.TU.AsparagusV1_04.1940.V1.1
- evm.TU.AsparagusV1_01.2619.V1.1
- evm.TU.AsparagusV1_05.221.V1.1
- evm.TU.AsparagusV1_06.1716.V1.1
- evm.TU.AsparagusV1_06.1025.V1.1
- evm.TU.AsparagusV1_04.3577.V1.1
- evm.TU.AsparagusV1_03.1045.V1.1
- evm.TU.AsparagusV1_Unassigned.1030.V1.1
- evm.TU.AsparagusV1_03.1843.V1.1
- evm.TU.AsparagusV1_03.701.V1.1
- evm.TU.AsparagusV1_10.943.V1.1
- evm.TU.AsparagusV1_05.2432.V1.1
- evm.TU.AsparagusV1_07.3491.V1.1
- evm.TU.AsparagusV1_08.1648.V1.1
- evm.TU.AsparagusV1_03.1841.V1.1
- evm.TU.AsparagusV1_03.266.V1.1
- evm.TU.AsparagusV1_08.2130.V1.1
- evm.TU.AsparagusV1_04.235.V1.1
- evm.TU.AsparagusV1_08.1871.V1.1
- evm.TU.AsparagusV1_10.1412.V1.1
- evm.TU.AsparagusV1_07.3889.V1.1
- evm.TU.AsparagusV1_04.3430.V1.1
- evm.TU.AsparagusV1_03.1842.V1.1
- evm.TU.AsparagusV1_01.750.V1.1
- evm.TU.AsparagusV1_01.462.V1.1
- evm.TU.AsparagusV1_03.1603.V1.1
- evm.TU.AsparagusV1_01.2392.V1.1
- evm.TU.AsparagusV1_01.2193.V1.1
- evm.TU.AsparagusV1_Unassigned.383.V1.1
- evm.TU.AsparagusV1_10.408.V1.1
- evm.TU.AsparagusV1_07.2545.V1.1
- evm.TU.AsparagusV1_01.2192.V1.1
- evm.TU.AsparagusV1_05.2433.V1.1
- evm.TU.AsparagusV1_09.1548.V1.1
- evm.TU.AsparagusV1_10.1413.V1.1
- evm.TU.AsparagusV1_01.2808.V1.1
- evm.TU.AsparagusV1_Unassigned.829.V1.1
- evm.TU.AsparagusV1_05.2542.V1.1

Enzyme classification > EC_2 transferases > EC_2.5 transferase transferring alkyl or aryl group, other than methyl group (12):
evm.TU.AsparagusV1_04.1864.V1.1, evm.TU.AsparagusV1_05.616.V1.1, evm.TU.AsparagusV1_06.989.V1.1, evm.TU.AsparagusV1_06.991.V1.1, evm.TU.AsparagusV1_09.7.V1.1, evm.TU.AsparagusV1_02.1261.V1.1, evm.TU.AsparagusV1_01.984.V1.1, evm.TU.AsparagusV1_06.990.V1.1, evm.TU.AsparagusV1_04.495.V1.1, evm.TU.AsparagusV1_08.1907.V1.1, evm.TU.AsparagusV1_06.982.V1.1, evm.TU.AsparagusV1_03.2768.V1.1

Enzyme classification > EC_2 transferases > EC_2.6 transferase transferring nitrogenous group (1):
- evm.TU.AsparagusV1_Unassigned.1048.V1.1

Enzyme classification > EC_2 transferases > EC_2.7 transferase transferring phosphorus-containing group (222):
evm.TU.AsparagusV1_04.1741.V1.1, evm.TU.AsparagusV1_08.609.V1.1, evm.TU.AsparagusV1_Unassigned.1054.V1.1, evm.TU.AsparagusV1_07.1114.V1.1, evm.TU.AsparagusV1_08.1512.V1.1, evm.TU.AsparagusV1_08.1765.V1.1, evm.TU.AsparagusV1_04.1067.V1.1, evm.TU.AsparagusV1_03.3048.V1.1, evm.TU.AsparagusV1_01.1023.V1.1, evm.TU.AsparagusV1_01.38.V1.1, evm.TU.AsparagusV1_05.2589.V1.1, evm.TU.AsparagusV1_04.2218.V1.1, evm.TU.AsparagusV1_09.8.V1.1, evm.TU.AsparagusV1_01.938.V1.1, evm.TU.AsparagusV1_02.1253.V1.1, evm.TU.AsparagusV1_08.2357.V1.1, evm.TU.AsparagusV1_Unassigned.39.V1.1, evm.TU.AsparagusV1_07.26.V1.1, evm.TU.AsparagusV1_04.1303.V1.1, evm.TU.AsparagusV1_01.2014.V1.1, evm.TU.AsparagusV1_01.2302.V1.1, evm.TU.AsparagusV1_09.1147.V1.1, evm.TU.AsparagusV1_03.886.V1.1, evm.TU.AsparagusV1_01.1921.V1.1, evm.TU.AsparagusV1_02.85.V1.1,
evm.TU.AsparagusV1_04.2901.V1.1, evm.TU.AsparagusV1_08.3218.V1.1, evm.TU.AsparagusV1_05.454.V1.1, evm.TU.AsparagusV1_02.10.V1.1, evm.TU.AsparagusV1_01.2687.V1.1, evm.TU.AsparagusV1_06.548.V1.1, evm.TU.AsparagusV1_06.1187.V1.1, evm.TU.AsparagusV1_05.2857.V1.1, evm.TU.AsparagusV1_09.1081.V1.1, evm.TU.AsparagusV1_03.1631.V1.1, evm.TU.AsparagusV1_03.2192.V1.1, evm.TU.AsparagusV1_03.1451.V1.1, evm.TU.AsparagusV1_04.2221.V1.1, evm.TU.AsparagusV1_05.3558.V1.1, evm.TU.AsparagusV1_07.1091.V1.1, evm.TU.AsparagusV1_07.1936.V1.1, evm.TU.AsparagusV1_02.1015.V1.1, evm.TU.AsparagusV1_04.2921.V1.1, evm.TU.AsparagusV1_08.2798.V1.1, evm.TU.AsparagusV1_09.1397.V1.1, evm.TU.AsparagusV1_01.3557.V1.1, evm.TU.AsparagusV1_05.570.V1.1, evm.TU.AsparagusV1_07.1643.V1.1, evm.TU.AsparagusV1_09.625.V1.1, evm.TU.AsparagusV1_03.2374.V1.1,
evm.TU.AsparagusV1_Unassigned.21.V1.1, evm.TU.AsparagusV1_04.2197.V1.1, evm.TU.AsparagusV1_02.1960.V1.1, evm.TU.AsparagusV1_08.91.V1.1, evm.TU.AsparagusV1_07.874.V1.1, evm.TU.AsparagusV1_07.2124.V1.1, evm.TU.AsparagusV1_07.3916.V1.1, evm.TU.AsparagusV1_01.3269.V1.1, evm.TU.AsparagusV1_01.2846.V1.1, evm.TU.AsparagusV1_08.172.V1.1, evm.TU.AsparagusV1_02.1391.V1.1, evm.TU.AsparagusV1_03.202.V1.1, evm.TU.AsparagusV1_02.729.V1.1, evm.TU.AsparagusV1_07.1795.V1.1, evm.TU.AsparagusV1_01.2309.V1.1, evm.TU.AsparagusV1_05.1146.V1.1, evm.TU.AsparagusV1_07.3233.V1.1, evm.TU.AsparagusV1_05.1798.V1.1, evm.TU.AsparagusV1_03.2785.V1.1, evm.TU.AsparagusV1_08.2350.V1.1, evm.TU.AsparagusV1_08.595.V1.1, evm.TU.AsparagusV1_01.3167.V1.1, evm.TU.AsparagusV1_06.35.V1.1, evm.TU.AsparagusV1_01.3627.V1.1, evm.TU.AsparagusV1_10.1488.V1.1,
evm.TU.AsparagusV1_08.2986.V1.1, evm.TU.AsparagusV1_10.986.V1.1, evm.TU.AsparagusV1_Unassigned.288.V1.1, evm.TU.AsparagusV1_02.1632.V1.1, evm.TU.AsparagusV1_07.588.V1.1, evm.TU.AsparagusV1_05.2611.V1.1, evm.TU.AsparagusV1_Unassigned.51.V1.1, evm.TU.AsparagusV1_01.929.V1.1, evm.TU.AsparagusV1_04.1302.V1.1, evm.TU.AsparagusV1_08.2208.V1.1, evm.TU.AsparagusV1_06.915.V1.1, evm.TU.AsparagusV1_01.2417.V1.1, evm.TU.AsparagusV1_08.1670.V1.1, evm.TU.AsparagusV1_08.3.V1.1, evm.TU.AsparagusV1_03.1226.V1.1, evm.TU.AsparagusV1_06.844.V1.1, evm.TU.AsparagusV1_Unassigned.126.V1.1, evm.TU.AsparagusV1_05.775.V1.1, evm.TU.AsparagusV1_03.2063.V1.1, evm.TU.AsparagusV1_03.1714.V1.1, evm.TU.AsparagusV1_06.1238.V1.1, evm.TU.AsparagusV1_03.892.V1.1, evm.TU.AsparagusV1_02.1993.V1.1, evm.TU.AsparagusV1_01.950.V1.1, evm.TU.AsparagusV1_07.1152.V1.1,
evm.TU.AsparagusV1_03.559.V1.1, evm.TU.AsparagusV1_04.1957.V1.1, evm.TU.AsparagusV1_05.1391.V1.1, evm.TU.AsparagusV1_03.870.V1.1, evm.TU.AsparagusV1_06.575.V1.1, evm.TU.AsparagusV1_Unassigned.195.V1.1, evm.TU.AsparagusV1_01.3140.V1.1, evm.TU.AsparagusV1_05.660.V1.1, evm.TU.AsparagusV1_08.3358.V1.1, evm.TU.AsparagusV1_03.2976.V1.1, evm.TU.AsparagusV1_04.988.V1.1, evm.TU.AsparagusV1_Unassigned.324.V1.1, evm.TU.AsparagusV1_04.3466.V1.1, evm.TU.AsparagusV1_04.279.V1.1, evm.TU.AsparagusV1_03.885.V1.1, evm.TU.AsparagusV1_08.1259.V1.1, evm.TU.AsparagusV1_05.3251.V1.1, evm.TU.AsparagusV1_01.2844.V1.1, evm.TU.AsparagusV1_04.488.V1.1, evm.TU.AsparagusV1_08.2927.V1.1, evm.TU.AsparagusV1_07.1063.V1.1, evm.TU.AsparagusV1_09.930.V1.1, evm.TU.AsparagusV1_01.3237.V1.1, evm.TU.AsparagusV1_05.2719.V1.1, evm.TU.AsparagusV1_05.2801.V1.1,
evm.TU.AsparagusV1_04.288.V1.1, evm.TU.AsparagusV1_04.2796.V1.1, evm.TU.AsparagusV1_Unassigned.221.V1.1, evm.TU.AsparagusV1_08.591.V1.1, evm.TU.AsparagusV1_09.307.V1.1, evm.TU.AsparagusV1_05.2682.V1.1, evm.TU.AsparagusV1_01.2827.V1.1, evm.TU.AsparagusV1_10.608.V1.1, evm.TU.AsparagusV1_05.2428.V1.1, evm.TU.AsparagusV1_03.1592.V1.1, evm.TU.AsparagusV1_05.2670.V1.1, evm.TU.AsparagusV1_10.1655.V1.1, evm.TU.AsparagusV1_05.3242.V1.1, evm.TU.AsparagusV1_04.3200.V1.1, evm.TU.AsparagusV1_03.1467.V1.1, evm.TU.AsparagusV1_01.2878.V1.1, evm.TU.AsparagusV1_07.1855.V1.1, evm.TU.AsparagusV1_04.1110.V1.1, evm.TU.AsparagusV1_08.1929.V1.1, evm.TU.AsparagusV1_09.1659.V1.1, evm.TU.AsparagusV1_01.1310.V1.1, evm.TU.AsparagusV1_07.2940.V1.1, evm.TU.AsparagusV1_07.1201.V1.1, evm.TU.AsparagusV1_04.2495.V1.1, evm.TU.AsparagusV1_01.2425.V1.1,
evm.TU.AsparagusV1_03.1953.V1.1, evm.TU.AsparagusV1_08.535.V1.1, evm.TU.AsparagusV1_09.271.V1.1, evm.TU.AsparagusV1_07.3289.V1.1, evm.TU.AsparagusV1_05.1382.V1.1, evm.TU.AsparagusV1_05.568.V1.1, evm.TU.AsparagusV1_04.3353.V1.1, evm.TU.AsparagusV1_Unassigned.49.V1.1, evm.TU.AsparagusV1_06.83.V1.1, evm.TU.AsparagusV1_05.1186.V1.1, evm.TU.AsparagusV1_02.358.V1.1, evm.TU.AsparagusV1_10.162.V1.1, evm.TU.AsparagusV1_06.477.V1.1, evm.TU.AsparagusV1_08.3350.V1.1, evm.TU.AsparagusV1_07.620.V1.1, evm.TU.AsparagusV1_08.639.V1.1, evm.TU.AsparagusV1_06.1207.V1.1, evm.TU.AsparagusV1_08.2648.V1.1, evm.TU.AsparagusV1_05.677.V1.1, evm.TU.AsparagusV1_01.1199.V1.1, evm.TU.AsparagusV1_07.85.V1.1, evm.TU.AsparagusV1_05.1216.V1.1, evm.TU.AsparagusV1_01.1702.V1.1, evm.TU.AsparagusV1_08.1669.V1.1, evm.TU.AsparagusV1_05.2528.V1.1,
evm.TU.AsparagusV1_05.3403.V1.1, evm.TU.AsparagusV1_04.769.V1.1, evm.TU.AsparagusV1_08.2772.V1.1, evm.TU.AsparagusV1_04.896.V1.1, evm.TU.AsparagusV1_01.1015.V1.1, evm.TU.AsparagusV1_04.924.V1.1, evm.TU.AsparagusV1_04.1567.V1.1, evm.TU.AsparagusV1_08.302.V1.1, evm.TU.AsparagusV1_07.1238.V1.1, evm.TU.AsparagusV1_04.2472.V1.1, evm.TU.AsparagusV1_04.2346.V1.1, evm.TU.AsparagusV1_02.882.V1.1, evm.TU.AsparagusV1_09.311.V1.1, evm.TU.AsparagusV1_01.598.V1.1, evm.TU.AsparagusV1_07.3918.V1.1, evm.TU.AsparagusV1_05.3373.V1.1, evm.TU.AsparagusV1_01.2909.V1.1, evm.TU.AsparagusV1_04.637.V1.1, evm.TU.AsparagusV1_08.3503.V1.1, evm.TU.AsparagusV1_09.855.V1.1, evm.TU.AsparagusV1_03.1756.V1.1, evm.TU.AsparagusV1_08.2915.V1.1, evm.TU.AsparagusV1_08.2985.V1.1, evm.TU.AsparagusV1_07.2064.V1.1, evm.TU.AsparagusV1_06.1414.V1.1,
evm.TU.AsparagusV1_01.1658.V1.1, evm.TU.AsparagusV1_07.3327.V1.1, evm.TU.AsparagusV1_01.2875.V1.1, evm.TU.AsparagusV1_02.704.V1.1, evm.TU.AsparagusV1_Unassigned.627.V1.1, evm.TU.AsparagusV1_05.676.V1.1, evm.TU.AsparagusV1_04.2930.V1.1, evm.TU.AsparagusV1_06.392.V1.1, evm.TU.AsparagusV1_06.1209.V1.1, evm.TU.AsparagusV1_03.2208.V1.1, evm.TU.AsparagusV1_01.655.V1.1, evm.TU.AsparagusV1_06.913.V1.1, evm.TU.AsparagusV1_05.3563.V1.1, evm.TU.AsparagusV1_09.749.V1.1, evm.TU.AsparagusV1_08.466.V1.1, evm.TU.AsparagusV1_04.50.V1.1, evm.TU.AsparagusV1_08.1805.V1.1, evm.TU.AsparagusV1_03.1111.V1.1, evm.TU.AsparagusV1_05.1104.V1.1, evm.TU.AsparagusV1_05.3460.V1.1, evm.TU.AsparagusV1_04.2217.V1.1, evm.TU.AsparagusV1_10.874.V1.1

Enzyme classification > EC_2 transferases > EC_2.8 transferase transferring sulfur-containing group (10):
- evm.TU.AsparagusV1_02.1214.V1.1
- evm.TU.AsparagusV1_03.615.V1.1
- evm.TU.AsparagusV1_07.3094.V1.1
- evm.TU.AsparagusV1_08.1968.V1.1
- evm.TU.AsparagusV1_08.1969.V1.1
- evm.TU.AsparagusV1_09.1492.V1.1
- evm.TU.AsparagusV1_09.206.V1.1
- evm.TU.AsparagusV1_10.1476.V1.1
- evm.TU.AsparagusV1_10.1589.V1.1
- evm.TU.AsparagusV1_10.207.V1.1

Identifier: 50.2
Parent bin: Enzyme classification
Child terms with annotated genes: Enzyme classification > EC_2 transferases > EC_2.1 transferase transferring one-carbon group (33); Enzyme classification > EC_2 transferases > EC_2.2 transferase transferring aldehyde or ketonic group (1); Enzyme classification > EC_2 transferases > EC_2.3 acyltransferase (30); Enzyme classification > EC_2 transferases > EC_2.4 glycosyltransferase (115); Enzyme classification > EC_2 transferases > EC_2.5 transferase transferring alkyl or aryl group, other than methyl group (12); Enzyme classification > EC_2 transferases > EC_2.6 transferase transferring nitrogenous group (1); Enzyme classification > EC_2 transferases > EC_2.7 transferase transferring phosphorus-containing group (222); Enzyme classification > EC_2 transferases > EC_2.8 transferase transferring sulfur-containing group (10)
